Pathway: Protein processing in endoplasmic reticulum - Anolis carolinensis (green anole)
KEGG pathway acs04141
Organism: Anolis carolinensis (green anole) (Eukaryotes > Animals > Reptiles > Squamata)
Derived from the reference map by orthology, which does not show that the pathway is active here.
Class: Genetic Information Processing > Folding, sorting and degradation

[Interactions and regulation (reference wiring, genes placed by orthology)]
* sec13/sec31a binds sec23b group (sec23b, sec23a, sec24d, sec24b, sec24a, sec24c) and sar1a/sar1b.
* ero1a/ero1b/100563664 [ERO1L] activates p4hb group (p4hb, pdia4, pdia6, erp29, txndc5).
* bcap31 binds the complex of ssr1/ssr3/ssr4 + sec61a1/sec61b/sec61g.
* svip inhibits ubxn4 group (ubxn4, ubxn1, ubxn2a, ubxn6, nsfl1c) and nploc4.
* svip binds vcp/100566348 [VCP].
* ubxn4 group binds vcp/100566348 [VCP].
* nploc4 binds vcp/100566348 [VCP] and ufd1.
* eif2ak3 phosphorylates eif2s1.
* eif2ak3 activates nfe2l2.
* eif2s1 activates atf4.
* atf4 activates ddit3 and ppp1r15a.
* ppp1r15a inhibits eif2s1 by dephosphorylation.
* ddit3 inhibits bcl2.
* nfe2l2 activates ddit3.
* wfs1 inhibits atf6/atf6b.
* atf6/atf6b activates ddit3.
* ern2/ern1 activates traf2/100566904 [TRAF2] and xbp1.
* traf2/100566904 [TRAF2] activates map3k5.
* map3k5 activates map2k7.
* map2k7 activates mapk10/mapk8/mapk9.
* xbp1 activates ddit3.
* bcl2 inhibits bax/bak1/100561911 [BAX].
* bax/bak1/100561911 [BAX] activates capn1 group (capn1, capn2, 100551715 [CAPN1], 100567116 [CAPN1]).

[Genes]
* ost4 (107983607): dolichyl-diphosphooligosaccharide---protein glycosyltransferase subunit 4 [K00730]
* mogs (100558509): mannosyl-oligosaccharide glucosidase [K01228; EC 3.2.1.106]
* man1a1 (100552898): mannosidase alpha class 1A member 1 [K01230; EC 3.2.1.113]
* man1c1 (100553205): mannosidase alpha class 1C member 1 [K01230; EC 3.2.1.113]
* man1a2 (100561704): mannosidase alpha class 1A member 2 [K01230; EC 3.2.1.113]
* 100551715: calpain-1 catalytic subunit [K01367; EC 3.4.22.52]
* capn1 (100560015): calpain 1 [K01367; EC 3.4.22.52]
* 100567116: calpain-1 catalytic subunit [K01367; EC 3.4.22.52]
* ngly1 (100562703): peptide-N4-(N-acetyl-beta-glucosaminyl)asparagine amidase [K01456; EC 3.5.1.52]
* 100561911: apoptosis regulator BAX [K02159]
* bax (100562834): apoptosis regulator BAX [K02159]
* bcl2 (100564886): apoptosis regulator Bcl-2 [K02161]
* skp1 (100568037): S-phase kinase associated protein 1 [K03094]
* traf2 (100561141): TNF receptor associated factor 2 [K03173; EC 2.3.2.27]
* 100566904: TNF receptor-associated factor 2 [K03173; EC 2.3.2.27]
* eif2s1 (100554765): eukaryotic translation initiation factor 2 subunit alpha [K03237]
* hspa1a (100554002): heat shock 70 kDa protein II [K03283]
* 100554196: heat shock-related 70 kDa protein 2-like [K03283]
* 100554364: heat shock cognate 71 kDa protein [K03283]
* hspa8 (100564397): heat shock protein family A (Hsp70) member 8 [K03283]
* cul1 (100563024): cullin 1 [K03347]
* capn2 (100561808): calpain 2 [K03853; EC 3.4.22.53]
* rbx1 (100566553): ring-box 1 [K03868; EC 2.3.2.32]
* hsp90aa1 (100556064): heat shock protein 90 alpha family class A member 1 [K04079]
* hsp90ab1 (100567308): heat shock protein 90 alpha family class B member 1 [K04079]
* atf4 (100565177): activating transcription factor 4 [K04374]
* map3k5 (100551616): mitogen-activated protein kinase kinase kinase 5 [K04426; EC 2.7.11.25]
* map2k7 (100566152): mitogen-activated protein kinase kinase 7 [K04431; EC 2.7.12.2]
* mapk10 (100558211): mitogen-activated protein kinase 10 [K04440; EC 2.7.11.24]
* mapk8 (100561907): mitogen-activated protein kinase 8 [K04440; EC 2.7.11.24]
* mapk9 (100565814): mitogen-activated protein kinase 9 [K04440; EC 2.7.11.24]
* ddit3 (100567470): DNA damage inducible transcript 3 [K04452]
* ubqln1 (100559046): ubiquilin 1 [K04523]
* 103281253: ubiquilin-3-like [K04523]
* 103281254: ubiquilin-1-like [K04523]
* ube2j2 (100554328): ubiquitin-conjugating enzyme E2 J2 [K04554; EC 2.3.2.23]
* ube2g2 (100564115): ubiquitin-conjugating enzyme E2 G2 [K04555; EC 2.3.2.23]
* prkn (100559435): parkin RBR E3 ubiquitin protein ligase [K04556; EC 2.3.2.31]
* ssr4 (100552509): signal sequence receptor subunit 4 [K04571]
* 100556943: mannosyl-oligosaccharide alpha-1,3-glucosidase [K05546; EC 3.2.1.207]
* ganab (100567299): glucosidase II alpha subunit [K05546; EC 3.2.1.207]
* nfe2l2 (100560087): nuclear factor, erythroid 2 like 2 [K05638]
* ube2d1 (100560343): ubiquitin-conjugating enzyme E2 D [K06689; EC 2.3.2.23]
* ube2d2 (100563532): ubiquitin-conjugating enzyme E2 D [K06689; EC 2.3.2.23]
* stt3b (100552304): STT3B, catalytic subunit of the oligosaccharyltransferase complex [K07151; EC 2.4.99.18]
* stt3a (100565006): STT3A, catalytic subunit of the oligosaccharyltransferase complex [K07151; EC 2.4.99.18]
* sec61g (107982990): Sec61 translocon gamma subunit [K07342]
* mbtps2 (100560770): membrane bound transcription factor peptidase, site 2 [K07765; EC 3.4.24.85]
* sar1a (100563459): secretion associated Ras related GTPase 1A [K07953; EC 3.6.5.-]
* sar1b (100563871): secretion associated Ras related GTPase 1B [K07953; EC 3.6.5.-]
* canx (100565226): calnexin [K08054]
* pdia3 (100552100): protein disulfide isomerase family A member 3 [K08056; EC 5.3.4.1]
* 100557361: calreticulin [K08057]
* calr (100560763): calreticulin [K08057]
* calr3 (103282913): calreticulin [K08057]
* prkcsh (100552971): protein kinase C substrate 80K-H [K08288]
* mbtps1 (100556053): membrane bound transcription factor peptidase, site 1 [K08653; EC 3.4.21.112]
* ern2 (100558581): endoplasmic reticulum to nucleus signaling 2 [K08852; EC 2.7.11.1, 3.1.26.-]
* ern1 (100566768): endoplasmic reticulum to nucleus signaling 1 [K08852; EC 2.7.11.1, 3.1.26.-]
* eif2ak3 (100551680): eukaryotic translation initiation factor 2 alpha kinase 3 [K08860; EC 2.7.11.1]
* xbp1 (103282887): X-box binding protein 1 [K09027]
* atf6b (100557347): activating transcription factor 6 beta [K09049]
* atf6 (100565571): activating transcription factor 6 [K09054]
* sec61b (100552074): Sec61 translocon beta subunit [K09481]
* hspa4l (100557102): heat shock protein 110kDa [K09485]
* hsph1 (100560118): heat shock protein 110kDa [K09485]
* hyou1 (100558385): hypoxia up-regulated 1 [K09486]
* hsp90b1 (100566875): heat shock protein 90 beta family member 1 [K09487]
* hspa5 (100558585): heat shock protein family A (Hsp70) member 5 [K09490; EC 5.6.1.10]
* 100557593: dnaJ homolog subfamily A member 1 [K09502]
* dnaja1 (100558227): DnaJ heat shock protein family (Hsp40) member A1 [K09502]
* dnaja2 (100556398): DnaJ homolog subfamily A member 2 [K09503]
* dnajb1 (100567381): DnaJ homolog subfamily B member 1 [K09507]
* dnajb11 (100556506): DnaJ homolog subfamily B member 11 [K09517]
* dnajb12 (100564443): DnaJ homolog subfamily B member 12 [K09518]
* dnajc1 (100567790): DnaJ homolog subfamily C member 1 [K09521]
* 100557435: DnaJ homolog subfamily C member 3 [K09523]
* dnajc3 (100559125): DnaJ homolog subfamily C member 3 [K09523]
* dnajc5b (100553118): DnaJ homolog subfamily C member 5 [K09525]
* 100562058: DnaJ homolog subfamily C member 5 [K09525]
* dnajc5 (100567069): DnaJ homolog subfamily C member 5 [K09525]
* dnajc10 (100559602): DnaJ heat shock protein family (Hsp40) member C10 [K09530; EC 1.8.4.-]
* sec63 (100557736): translocation protein SEC63 [K09540]
* cryaa (100555261): crystallin, alpha A [K09541]
* cryab (100554777): crystallin alpha B [K09542]
* hspb6 (100556405): heat shock protein family B (small) member 6 [K09542]
* bag1 (100553251): BCL2 associated athanogene 1 [K09555]
* bag2 (100563773): BCL2-associated athanogene 2 [K09556]
* stub1 (100565148): STIP1 homology and U-box containing protein 1 [K09561; EC 2.3.2.27]
* hspbp1 (100561715): hsp70-interacting protein [K09562]
* p4hb (100553107): prolyl 4-hydroxylase subunit beta [K09580; EC 5.3.4.1]
* pdia4 (100565707): protein disulfide isomerase family A member 4 [K09582; EC 5.3.4.1]
* pdia6 (100567048): protein disulfide isomerase family A member 6 [K09584; EC 5.3.4.1]
* erp29 (100558558): endoplasmic reticulum protein 29 [K09586]
* lman1 (100562643): lectin, mannose binding 1 [K10080]
* lman2 (100556502): lectin, mannose binding 2 [K10082]
* edem1 (100567845): ER degradation enhancer, mannosidase alpha-like 1 [K10084]
* edem2 (100561439): ER degradation enhancer, mannosidase alpha-like 2 [K10085]
* edem3 (100556399): ER degradation enhancer, mannosidase alpha-like 3 [K10086]
* os9 (100552426): protein OS-9 [K10088]
* fbxo2 (100556421): F-box protein 2 [K10099]
* ube2g1 (100555558): ubiquitin-conjugating enzyme E2 G1 [K10575; EC 2.3.2.23]
* ube2j1 (100559233): ubiquitin-conjugating enzyme E2 J1 [K10578; EC 2.3.2.23]
* ube4b (100559815): ubiquitin conjugation factor E4 B [K10597; EC 2.3.2.27]
* syvn1 (100559426): E3 ubiquitin-protein ligase synoviolin [K10601; EC 2.3.2.27]
* amfr (100561595): E3 ubiquitin-protein ligase AMFR [K10636; EC 2.3.2.36]
* marchf6 (100558143): E3 ubiquitin-protein ligase MARCH6 [K10661; EC 2.3.2.27]
* rnf5 (100555328): E3 ubiquitin-protein ligase RNF5/185 [K10666; EC 2.3.2.27]
* rad23b (100559933): RAD23 homolog B, nucleotide excision repair protein [K10839]
* rad23a (100567571): RAD23 homolog A, nucleotide excision repair protein [K10839]
* ero1a (100557002): ERO1-like protein alpha [K10950; EC 1.8.4.-]
* 100563664: ERO1-like protein alpha [K10950; EC 1.8.4.-]
* sec61a1 (100567770): Sec61 translocon alpha 1 subunit [K10956]
* ero1b (100556683): ERO1-like protein beta [K10976; EC 1.8.4.-]
* derl1 (100567026): Derlin-1 [K11519]
* uggt1 (100551865): UDP-glucose glycoprotein glucosyltransferase 1 [K11718; EC 2.4.1.-]
* uggt2 (100559323): UDP-glucose glycoprotein glucosyltransferase 2 [K11718; EC 2.4.1.-]
* atxn3 (100561408): ataxin 3 [K11863; EC 3.4.22.-]
* sec62 (100551597): SEC62 homolog, preprotein translocation factor [K12275]
* rpn1 (100558792): ribophorin I [K12666]
* rpn2 (100557641): ribophorin II [K12667]
* dad1 (100555505): defender against cell death 1 [K12668]
* ddost (100556019): dolichyl-diphosphooligosaccharide--protein glycosyltransferase non-catalytic subunit [K12670]
* ssr1 (100551623): signal sequence receptor subunit 1 [K13249]
* ssr3 (100567124): signal sequence receptor subunit 3 [K13251]
* vcp (100554912): valosin containing protein [K13525]
* 100566348: transitional endoplasmic reticulum ATPase [K13525]
* yod1 (100565916): YOD1 deubiquitinase [K13719; EC 3.1.2.-]
* txndc5 (100557037): thioredoxin domain containing 5 [K13984; EC 5.3.4.1]
* derl2 (100555749): Derlin-2/3 [K13989]
* ckap4 (100552659): cytoskeleton-associated protein 4 [K13999]
* rrbp1 (100560448): ribosome-binding protein 1 [K14000]
* sil1 (100567374): nucleotide exchange factor SIL1 [K14001]
* sec13 (100559343): SEC13 homolog, nuclear pore and COPII coat complex component [K14004]
* sec31a (100564391): SEC31 homolog A, COPII coat complex component [K14005]
* sec23b (100554552): Sec23 homolog B, coat complex II component [K14006]
* sec23a (100559704): Sec23 homolog A, coat complex II component [K14006]
* sec24d (100560852): SEC24 homolog D, COPII coat complex component [K14007]
* sec24b (100564393): SEC24 homolog B, COPII coat complex component [K14007]
* sec24a (100565187): SEC24 homolog A, COPII coat complex component [K14007]
* sec24c (100568185): SEC24 homolog C, COPII coat complex component [K14007]
* erlec1 (100552839): endoplasmic reticulum lectin 1 [K14008]
* bcap31 (100568090): B-cell receptor-associated protein 31 [K14009]
* tram1 (100555263): translocating chain-associated membrane protein 1 [K14010]
* 100563926: translocating chain-associated membrane protein 1 [K14010]
* ubxn6 (100565144): UBX domain-containing protein 6 [K14011]
* nsfl1c (100559944): NSFL1 cofactor [K14012]
* svip (100567761): small VCP/p97-interacting protein [K14014]
* nploc4 (100563589): NPL4 homolog, ubiquitin recognition factor [K14015]
* ufd1 (100557046): ubiquitin fusion degradation 1 like (yeast) [K14016]
* plaa (100558394): phospholipase A-2-activating protein [K14018]
* ppp1r15a (103280318): protein phosphatase 1 regulatory subunit 15A [K14019]
* wfs1 (100566233): wolfamin [K14020]
* bak1 (100564650): BCL2 antagonist/killer 1 [K14021]
* selenos (100551705): selenoprotein S [K14025]
* sel1l (100565152): SEL1 protein [K14026]
* herpud1 (100560750): homocysteine-responsive endoplasmic reticulum-resident ubiquitin-like domain member 1 protein [K14027]
* magt1 (100561326): magnesium transporter 1 [K19478]
* tusc3 (100566941): tumor suppressor candidate 3 [K19478]
* man1b1 (100562395): mannosidase alpha class 1B member 1 [K23741; EC 3.2.1.209]
* ubxn4 (100552638): UBX domain-containing protein 1/4 [K24348]
* ubxn1 (100563697): UBX domain-containing protein 1/4 [K24348]
* ubxn2a (100558518): UBX domain-containing protein 2A [K24349]
* ostc (100555541): oligosaccharyltransferase complex non-catalytic subunit [K26501]
* tmem258 (107983189): transmembrane protein 258 [K26502]
* krtcap2 (100567177): keratinocyte associated protein 2 [K28202]
